Pathway: Bacterial secretion system - Cupriavidus nantongensis
KEGG pathway cnan03070
Organism: Cupriavidus nantongensis (Prokaryotes > Bacteria > Betaproteobacteria > Cupriavidus)
Projected from a reference pathway through KEGG orthologs, so not all of it need apply to this organism.
Class: Environmental Information Processing > Membrane transport

Gram-negative bacteria secrete a wide range of proteins whose functions include biogenesis of organelles, such as pilli and flagella, nutrient acquisition, virulence, and efflux of drugs and other toxins. Six distinct secretion systems have been shown to mediate protein export through the inner and outer membranes of Gram-negative bacteria. These pathways are highly conserved throughout the Gram-negative bacterial species. In Gram-positive bacteria, secreted proteins are commonly translocated across the single membrane by the Sec pathway or the two-arginine (Tat) pathway.

Genes:
A2G96_18190: channel protein TolC [K12340]
A2G96_17070: hemolysin
A2G96_17060: peptidase C39 [K11004]
A2G96_00140: type II secretion system protein GspD [K02453]
A2G96_00085: general secretion pathway protein [K02452]
A2G96_00150: type II secretion system protein GspF [K02455]
A2G96_00100: type II secretion system protein GspG [K02456]
A2G96_00105: type II secretion system protein GspH [K02457]
A2G96_00110: type II secretion system protein GspI [K02458]
A2G96_00115: general secretion pathway protein GspJ [K02459]
A2G96_00120: general secretion pathway protein GspK [K02460]
A2G96_00125: general secretion pathway protein GspL [K02461]
A2G96_00130: general secretion pathway protein GspM [K02462]
A2G96_00145: type II secretion system protein GspE [K02454; EC 7.4.2.8]
A2G96_19435: preprotein translocase subunit SecD [K03072]
A2G96_19440: preprotein translocase subunit SecF [K03074]
A2G96_21355: preprotein translocase subunit SecE [K03073]
A2G96_06250: preprotein translocase subunit SecG [K03075]
secY (A2G96_21160): preprotein translocase subunit SecY [K03076]
A2G96_19430: preprotein translocase subunit YajC [K03210]
A2G96_01240: membrane protein insertase YidC [K03217]
secA (A2G96_20135): preprotein translocase subunit SecA [K03070; EC 7.4.2.8]
A2G96_02945: signal recognition particle-docking protein FtsY [K03110]
A2G96_02810: protein-export chaperone SecB [K03071]
A2G96_19990: signal recognition particle protein [K03106; EC 3.6.5.4]
A2G96_20865: preprotein translocase subunit TatA [K03116]
tatB (A2G96_20860): preprotein translocase [K03117]
A2G96_20855: twin-arginine protein translocation system subunit TatC [K03118]
A2G96_09395: hypothetical protein [K03194]
A2G96_32115: conjugal transfer protein TraG [K03205; EC 7.4.2.8]
A2G96_09385: hypothetical protein [K03205; EC 7.4.2.8]
A2G96_09390: hypothetical protein [K03205; EC 7.4.2.8]
A2G96_14530: conjugal transfer protein TraG [K03205; EC 7.4.2.8]
A2G96_27065: hypothetical protein [K11903]
A2G96_27085: hypothetical protein [K11906]
A2G96_26995: type VI secretion protein VasK [K11891]
A2G96_27095: type VI secretion system protein ImpK [K11892]
A2G96_27045: ClpV1 family T6SS ATPase [K11907]
